Organism: Paenibacillus taihuensis. Proteins placed by automatic annotation (unreviewed entries).

Member: cytochrome-c oxidase (EC 7.1.1.9). Genes: A8990_14049 (A0A3D9QUS7)
  4 Fe(II)-[cytochrome c] + O2 + 8 H(+)(in) = 4 Fe(III)-[cytochrome c] + 2 H2O + 4 H(+)(out) [RHEA:11436]

Pathway: oxidative phosphorylation (energy metabolism) in Paenibacillus taihuensis.
